One subsystem of ecHumanGEM (ecModels, model), a genome-scale metabolic model of Homo sapiens: 13 reactions and 3 genes.

- H+ + NADPH + O2 + 3-(3-Hydroxy-Phenyl)Propionate → H2O + NADP+ + 3-(3-Hydroxy-Phenyl)Propionate Hydroxy Derivative in the cytosol. Hydroxylation of 3- (3-Hydroxyphenyl)Propionate (EC 3.1.1.4), no gene assigned.
- UDP-glucuronate + 3-(3-Hydroxy-Phenyl)Propionate Hydroxy Derivative → H+ + UDP + 3-(3-Hydroxy-Phenyl)Propionate Hydroxy Derivative Glucuronide in the cytosol. Glucuronidation of 3- (3-Hydroxyphenyl)Propionate Hydroxy Derivative, no gene assigned.
- ATP + CoA + phenylacetate → AMP + PPi + phenylacetyl-CoA in the mitochondria. Phenylacetate Coenzyme A Ligase, Mitochondrial, no gene assigned.
- glycine [mitochondria] + phenylacetyl-CoA [mitochondria] + 8.6806e-05 prot_Q6IB77 [cytosol] → CoA [mitochondria] + H+ [mitochondria] + phenylacetylglycine [mitochondria]. Glycine-N-Acetyltransferase (No1), encoded by GLYAT.
- CoA [mitochondria] + H+ [mitochondria] + phenylacetylglycine [mitochondria] + 1.8519e-05 prot_Q6IB77 [cytosol] → glycine [mitochondria] + phenylacetyl-CoA [mitochondria]. Glycine-N-Acetyltransferase (reversible) (No1), encoded by GLYAT.
- NAD+ + Phenyllactate → H+ + NADH + phenylpyruvate in the cytosol. Formation of Phenyl-Lactate (EC 1.1.1.28), no gene assigned.
- H+ + NADH + phenylpyruvate → NAD+ + Phenyllactate in the cytosol. Formation of Phenyl-Lactate (reversible) (EC 1.1.1.28), no gene assigned.
- AKG + phenylalanine → pmet_PHETA1m in the mitochondria. Phenylalanine Transaminase, Mitochondrial (arm), encoded by GOT2 or TAT.
- 6.3131e-07 prot_P00505 [cytosol] + pmet_PHETA1m [mitochondria] → glutamate [mitochondria] + phenylpyruvate [mitochondria]. Phenylalanine Transaminase, Mitochondrial (No1), encoded by GOT2.
- glutamate + phenylpyruvate → pmet_PHETA1m_REV in the mitochondria. Phenylalanine Transaminase, Mitochondrial (reversible) (arm), encoded by GOT2 or TAT.
- 2.5253e-06 prot_P00505 [cytosol] + pmet_PHETA1m_REV [mitochondria] → AKG [mitochondria] + phenylalanine [mitochondria]. Phenylalanine Transaminase, Mitochondrial (reversible) (No1), encoded by GOT2.
- 0.00010443 prot_P17735 [cytosol] + pmet_PHETA1m_REV [mitochondria] → AKG [mitochondria] + phenylalanine [mitochondria]. Phenylalanine Transaminase, Mitochondrial (reversible) (No2), encoded by TAT.
- 3.3467e-06 prot_P17735 [cytosol] + pmet_PHETA1m [mitochondria] → glutamate [mitochondria] + phenylpyruvate [mitochondria]. Phenylalanine Transaminase, Mitochondrial (No2), encoded by TAT.

Subsystem: Phenylalanine metabolism